Organism: Chlamydomonas reinhardtii
Source: MapMan bin assignment (PLAZA 5.0)

Genes assigned to this bin (1):
- CHLRE_16g679550v5 (uncharacterized protein)

MapMan bin: Protein homeostasis > proteolysis > protease inhibitor activities > Serpin protease inhibitor
Identifier: 19.4.6.1
Parent bin: Protein homeostasis > proteolysis > protease inhibitor activities
